Cofactor and Prosthetic Group Biosynthesis in Pyrococcus furiosus DSM 3638
Subsystem of KBase model GCF_000007305.1, a genome-scale metabolic model of Pyrococcus furiosus DSM 3638. It holds 3 reactions and 2 genes.
The model file names no subsystems; reactions are grouped by the subsystem or pathway that their identifiers have in BiGG, VMH, KEGG or MetaCyc, so a group may be only a fragment of its pathway.

1. thiazole phosphate synthesis (rxn09310_c0)
   ATP + L-Tyrosine + L-Cysteine + 1-deoxy-D-xylulose5-phosphate → H2O + CO2 + PPi + AMP + L-Alanine + 2 H+ + 4-Methyl-5--2-phosphoethyl-thiazole + 4-Hydroxy-benzylalcohol  (cytosol)
   Genes: PF_RS05360 and PF_RS00835

2. 4-amino-2-methyl-5-phosphomethylpyrimidine synthetase (rxn08131_c0)
   H2O + NAD + AIR → NADH + 2 Formate + 4 H+ + 4-Amino-5-phosphomethyl-2-methylpyrimidine  (cytosol)

3. S-adenosylmethione:2-demethylmenaquinone methyltransferase (rxn10094_c0)
   S-Adenosyl-L-methionine + 2-Demethylmenaquinone 8 → S-Adenosyl-homocysteine + H+ + Menaquinone 8  (cytosol)

Genes: PF_RS05360, PF_RS00835